Pathway: O-Antigen nucleotide sugar biosynthesis - Streptomyces endophytica
KEGG pathway seng00541
Organism: Streptomyces endophytica (Prokaryotes > Bacteria > Actinomycetota > Streptomyces)
Derived from the reference map by orthology, which does not show that the pathway is active here.
Class: Metabolism > Glycan biosynthesis and metabolism

## Reactions
  UDP-glucose => UDP-glucuronate. UDP-glucose + H2O + 2 NAD+ <=> UDP-glucuronate + 2 NADH + 2 H+ (R00286, EC 1.1.1.22). Catalysed by UDPglucose 6-dehydrogenase: OJ254_13120.
  dTDP-glucose => dTDP-4-oxo-6-deoxy-D-glucose. dTDP-glucose <=> dTDP-4-oxo-6-deoxy-D-glucose + H2O (R06513, EC 4.2.1.46). Catalysed by dTDP-glucose 4,6-dehydratase: rfbB (OJ254_27900).
  3-Deoxy-D-manno-octulosonate => CMP-3-deoxy-D-manno-octulosonate. CTP + 3-Deoxy-D-manno-octulosonate <=> Diphosphate + CMP-3-deoxy-D-manno-octulosonate (R03351, EC 2.7.7.38). Catalysed by 3-deoxy-manno-octulosonate cytidylyltransferase (CMP-KDO synthetase): OJ254_28555.
  D-Mannose 1-phosphate <=> GDP-mannose. GTP + D-Mannose 1-phosphate <=> Diphosphate + GDP-mannose (R00885, EC 2.7.7.13). Catalysed by mannose-1-phosphate guanylyltransferase / phosphomannomutase: OJ254_22580.
  D-Glucose 1-phosphate <=> UDP-glucose. UTP + D-Glucose 1-phosphate <=> Diphosphate + UDP-glucose (R00289, EC 2.7.7.9). Catalysed by UTP--glucose-1-phosphate uridylyltransferase: galU (OJ254_12185).
  N-Acetyl-alpha-D-glucosamine 1-phosphate => UDP-N-acetyl-alpha-D-glucosamine. UTP + N-Acetyl-alpha-D-glucosamine 1-phosphate <=> Diphosphate + UDP-N-acetyl-alpha-D-glucosamine (R00416, EC 2.7.7.23). Catalysed by bifunctional UDP-N-acetylglucosamine pyrophosphorylase / glucosamine-1-phosphate N-acetyltransferase: glmU (OJ254_12685).
